One subsystem of EMBL GEMs Algicola sagamiensis DSM 14643, a genome-scale metabolic model of Algicola sagamiensis DSM 14643: 6 reactions and 4 genes.
The model file names no subsystems; reactions are grouped by the subsystem or pathway that their identifiers have in BiGG, VMH, KEGG or MetaCyc, so a group may be only a fragment of its pathway.

1. Agmatine deaminase, EC 3.5.3.12
   Agmatine + H2O → H+ + Ammonium + N-Carbamoylputrescine  (cytosol)
   Genes: WP_018692690.1

2. N-carbamoylputrescine amidohydrolase
   2 H+ + 2 H2O + N-Carbamoylputrescine → Bicarbonate + Ammonium + Putrescine  (cytosol)
   Genes: WP_018692689.1

3. Nitrate reductase (Menaquinol-8) (periplasm), EC 1.7.99.4
   Menaquinol 8 [cytosol] + Nitrate [periplasm] → Menaquinone 8 [cytosol] + H2O [periplasm] + Nitrite [periplasm]

4. Nitrite Reductase (Menaquinole-8, periplasm)
   3 Menaquinol 8 [cytosol] + 2 H+ [periplasm] + Nitrite [periplasm] → 3 Menaquinone 8 [cytosol] + 2 H2O [periplasm] + Ammonium [periplasm]

5. Nitric oxide dioxygenase, EC 1.14.12.17
   Nicotinamide adenine dinucleotide - reduced + 2 Nitric oxide + 2 O2 → H+ + Nicotinamide adenine dinucleotide + 2 Nitrate  (cytosol)
   Genes: WP_018691002.1 or WP_018693694.1

6. Nitric oxide dioxygenase, EC 1.14.12.17
   Nicotinamide adenine dinucleotide phosphate - reduced + 2 Nitric oxide + 2 O2 → H+ + Nicotinamide adenine dinucleotide phosphate + 2 Nitrate  (cytosol)
   Genes: WP_018691002.1 or WP_018693694.1

Genes: WP_018692690.1, WP_018692689.1, WP_018691002.1, WP_018693694.1

Subsystem: Nitrogen metabolism